# Amino sugar and nucleotide sugar metabolism - Thunnus thynnus (Atlantic bluefin tuna)
KEGG pathway tty00520
Organism: Thunnus thynnus (Atlantic bluefin tuna) (Eukaryotes > Animals > Fishes > other Teleostei)
Projected from a reference pathway through KEGG orthologs, so not all of it need apply to this organism.
Class: Metabolism > Glycan biosynthesis and metabolism

## UDP-GlcNAc biosynthesis, eukaryotes, Fru-6P => UDP-GlcNAc (module M00892, complete in this genome)
(1) D-Fructose 6-phosphate => D-Glucosamine 6-phosphate. L-Glutamine + D-Fructose 6-phosphate <=> L-Glutamate + D-Glucosamine 6-phosphate (R00768, EC 2.6.1.16). Catalysed by glutamine---fructose-6-phosphate transaminase (isomerizing): gfpt2 (137189302), 137194622.
(2) D-Glucosamine 6-phosphate => N-Acetyl-D-glucosamine 6-phosphate. Acetyl-CoA + D-Glucosamine 6-phosphate <=> CoA + N-Acetyl-D-glucosamine 6-phosphate (R02058, EC 2.3.1.4). Catalysed by glucosamine-phosphate N-acetyltransferase: gnpnat1 (137185089).
(3) N-Acetyl-D-glucosamine 6-phosphate <=> N-Acetyl-alpha-D-glucosamine 1-phosphate (R08193, EC 5.4.2.3). Catalysed by phosphoacetylglucosamine mutase: pgm3 (137168806).
(4) N-Acetyl-alpha-D-glucosamine 1-phosphate => UDP-N-acetyl-alpha-D-glucosamine. UTP + N-Acetyl-alpha-D-glucosamine 1-phosphate <=> Diphosphate + UDP-N-acetyl-alpha-D-glucosamine (R00416, EC 2.7.7.23). Catalysed by UDP-N-acetylglucosamine/UDP-N-acetylgalactosamine diphosphorylase: uap1l1 (137170408), uap1 (137188038).

## UDP-Glc biosynthesis, Glc => UDP-Glc (module M00549, complete in this genome)
(1) alpha-D-Glucose => alpha-D-Glucose 6-phosphate. ATP + alpha-D-Glucose <=> ADP + alpha-D-Glucose 6-phosphate (R01786, EC 2.7.1.1, 2.7.1.2). Catalysed by hexokinase: 137180198, hkdc1 (137184200), 137184214, hk2 (137192288), 137196092; glucokinase: gck (137200112).
(2) alpha-D-Glucose 6-phosphate <=> D-Glucose 1-phosphate. D-Glucose 1-phosphate <=> alpha-D-Glucose 6-phosphate (R00959, EC 5.4.2.2). Catalysed by phosphoglucomutase: pgm1 (137187491), 137193840; phosphoglucomutase / phosphopentomutase: pgm2 (137179709).
(3) D-Glucose 1-phosphate <=> UDP-glucose. UTP + D-Glucose 1-phosphate <=> Diphosphate + UDP-glucose (R00289, EC 2.7.7.9). Catalysed by UTP--glucose-1-phosphate uridylyltransferase: 137180290, ugp2b (137197364).

## GDP-Man biosynthesis, Man => GDP-Man (module M01015, complete in this genome)
(1) D-Mannose => D-Mannose 6-phosphate. ATP + D-Mannose <=> ADP + D-Mannose 6-phosphate (R01326, EC 2.7.1.1). Catalysed by hexokinase: 137180198, hkdc1, 137184214, hk2, 137196092.
(2) D-Mannose 6-phosphate <=> D-Mannose 1-phosphate (R01818, EC 5.4.2.8). Catalysed by phosphomannomutase: pmm2 (137179613), pmm1 (137201366).
(3) D-Mannose 1-phosphate <=> GDP-mannose. GTP + D-Mannose 1-phosphate <=> Diphosphate + GDP-mannose (R00885, EC 2.7.7.13). Catalysed by mannose-1-phosphate guanylyltransferase: gmppb (137181049), gmppaa (137192478).

## UDP-Xyl/L-Ara biosynthesis, UDP-Glc => UDP-Xyl => UDP-L-Ala (module M00997, partly present)
(1) UDP-glucose => UDP-glucuronate. UDP-glucose + H2O + 2 NAD+ <=> UDP-glucuronate + 2 NADH + 2 H+ (R00286, EC 1.1.1.22). Catalysed by UDPglucose 6-dehydrogenase: ugdh (137179715).
(2) UDP-glucuronate => UDP-D-xylose. UDP-glucuronate <=> UDP-D-xylose + CO2 (R01384, EC 4.1.1.35). Catalysed by UDP-glucuronate decarboxylase: uxs1 (137192872).
(3) UDP-D-xylose <=> UDP-L-arabinose. Reaction R01473. No gene is listed for this step.

## Further reactions
* N-Acetyl-alpha-D-galactosamine 1-phosphate <=> UDP-N-acetyl-D-galactosamine. UTP + N-Acetyl-alpha-D-galactosamine 1-phosphate <=> Diphosphate + UDP-N-acetyl-D-galactosamine (R10183, EC 2.7.7.83). Catalysed by UDP-N-acetylglucosamine/UDP-N-acetylgalactosamine diphosphorylase: uap1l1, uap1.
* N-Acetyl-D-glucosamine => N-Acetyl-D-glucosamine 6-phosphate. ATP + N-Acetyl-D-glucosamine <=> ADP + N-Acetyl-D-glucosamine 6-phosphate (R01201, EC 2.7.1.59). Catalysed by N-acetylglucosamine kinase: nagk (137174925).
* alpha-D-Galactose => alpha-D-Galactose 1-phosphate. ATP + alpha-D-Galactose <=> ADP + alpha-D-Galactose 1-phosphate (R01092, EC 2.7.1.6). Catalysed by galactokinase: galk1 (137171959).
* UDP-glucose <=> UDP-alpha-D-galactose (R00291, EC 5.1.3.2). Catalysed by UDP-glucose 4-epimerase: gale (137199864).
* L-Fucose 1-phosphate <=> GDP-L-fucose. GTP + L-Fucose 1-phosphate <=> Diphosphate + GDP-L-fucose (R01951, EC 2.7.7.30). Catalysed by fucose-1-phosphate guanylyltransferase: fpgt (137187912).
* D-Glucuronate => D-Glucuronate 1-phosphate. ATP + D-Glucuronate <=> ADP + D-Glucuronate 1-phosphate (R01476, EC 2.7.1.43). Catalysed by glucuronokinase: gkup (137185628).
* UDP-N-acetyl-alpha-D-glucosamine => Chitin. UDP-N-acetyl-alpha-D-glucosamine + Chitin <=> UDP + Chitin (R02335, EC 2.4.1.16). Catalysed by chitin synthase: chs1 (137184120).
* N-Acetyl-D-glucosamine <=> N-Acetyl-D-mannosamine (R01207, EC 5.1.3.8). Catalysed by N-acylglucosamine 2-epimerase: renbp (137183963).
* N-Acetyl-D-mannosamine => N-Acetyl-D-mannosamine 6-phosphate. ATP + N-Acetyl-D-mannosamine <=> ADP + N-Acetyl-D-mannosamine 6-phosphate (R02705, EC 2.7.1.60). Catalysed by bifunctional UDP-N-acetylglucosamine 2-epimerase / N-acetylmannosamine kinase: gne (137176151).
* N-Acetyl-D-glucosamine 6-phosphate => D-Glucosamine 6-phosphate. N-Acetyl-D-glucosamine 6-phosphate + H2O <=> D-Glucosamine 6-phosphate + Acetate (R02059, EC 3.5.1.25). Catalysed by N-acetylglucosamine-6-phosphate deacetylase: amdhd2 (137167923).
* D-Glucosamine => D-Glucosamine 6-phosphate. ATP + D-Glucosamine <=> ADP + D-Glucosamine 6-phosphate (R01961, EC 2.7.1.1). Catalysed by hexokinase: 137180198, hkdc1, 137184214, hk2, 137196092.
* Chitobiose => N-Acetyl-D-glucosamine. Chitobiose + H2O <=> 2 N-Acetyl-D-glucosamine (R00022, EC 3.2.1.52). Catalysed by hexosaminidase: hexb (137171380), hexa (137183086).
* alpha-D-Glucose 6-phosphate <=> beta-D-Fructose 6-phosphate (R02740, EC 5.3.1.9). Catalysed by glucose-6-phosphate isomerase: gpia (137183596), gpib (137186364).
* alpha-D-Glucose 6-phosphate <=> D-Fructose 6-phosphate (R13199, EC 5.3.1.9). Catalysed by glucose-6-phosphate isomerase: gpia, gpib.
* D-Fructose => D-Fructose 6-phosphate. ATP + D-Fructose <=> ADP + D-Fructose 6-phosphate (R00760, EC 2.7.1.1). Catalysed by hexokinase: 137180198, hkdc1, 137184214, hk2, 137196092.
* N-Acetyl-D-galactosamine => N-Acetyl-alpha-D-galactosamine 1-phosphate. N-Acetyl-D-galactosamine + ATP <=> N-Acetyl-alpha-D-galactosamine 1-phosphate + ADP (R08967, EC 2.7.1.157). Catalysed by N-acetylgalactosamine kinase: galk2 (137183197).

## Modules complete in this genome
* UDP-Glc biosynthesis, Glc => UDP-Glc (M00549)
* UDP-Gal biosynthesis, Gal => UDP-Gal (M00554)
* UDP-GlcNAc biosynthesis, eukaryotes, Fru-6P => UDP-GlcNAc (M00892)
* UDP-GlcNAc biosynthesis, GlcNAc => UDP-GlcNAc (M01003)
* GDP-Man biosynthesis, Man => GDP-Man (M01015)
* GDP-Man biosynthesis, Fru-6P => GDP-Man (M01000)
